One subsystem of EMBL GEMs Stenotrophomonas nitritireducens 2001, a genome-scale metabolic model of Stenotrophomonas nitritireducens 2001: 12 reactions and 10 genes.
The model file names no subsystems; reactions are grouped by the subsystem or pathway that their identifiers have in BiGG, VMH, KEGG or MetaCyc, so a group may be only a fragment of its pathway.

1. Alkaline phosphatase  Dihydroneopterin, EC 3.1.3.1
   2-Amino-4-hydroxy-6-(erythro-1,2,3-trihydroxypropyl)dihydropteridine triphosphate + 3 H2O => Dihydroneopterin + 2 H+ + 3 Phosphate  (cytosol)
   Genes: WP_062168238.1

2. Glycolaldehyde dehydrogenase, EC 1.2.1.21
   Glycolaldehyde + H2O + NAD+ => Glycolate + 2 H+ + NADH  (cytosol)
   Genes: WP_082746485.1

3. 2-amino-4-hydroxy-6-hydroxymethyldihydropteridine diphosphokinase
   ATP + 2 Amino 4 hydroxy 6 hydroxymethyl 7 8 dihydropteridine => AMP + H+ + 2 Amino 4 hydroxy 6 hydroxymethyl 7 8 dihydropteridine diphosphate  (cytosol)
   Genes: WP_062167994.1

4. Dihydropteroate synthase, EC 2.5.1.15
   4-Aminobenzoate + 2 Amino 4 hydroxy 6 hydroxymethyl 7 8 dihydropteridine diphosphate => Dihydropteroate + Diphosphate  (cytosol)
   Genes: WP_062167994.1 or WP_062168034.1

5. Methylenetetrahydrofolate dehydrogenase (NADP), EC 1.5.1.5
   5,10-Methylenetetrahydrofolate + NADP+ <=> 5,10-Methenyltetrahydrofolate + NADPH  (cytosol)
   Genes: WP_062167913.1

6. Methenyltetrahydrofolate cyclohydrolase, EC 3.5.4.9
   H2O + 5,10-Methenyltetrahydrofolate <=> 10-Formyltetrahydrofolate + H+  (cytosol)
   Genes: WP_062167913.1

7. Formyltetrahydrofolate deformylase, EC 3.5.1.10
   10-Formyltetrahydrofolate + H2O => Formate + H+ + 5,6,7,8-Tetrahydrofolate  (cytosol)
   Genes: WP_062171892.1

8. Tetrahydrofolate aminomethyltransferase, EC 2.1.2.10
   H2O + 5,10-Methenyltetrahydrofolate => 5-Formyltetrahydrofolate + H+  (cytosol)
   Genes: WP_062169336.1

9. Aminomethyltransferase, EC 2.1.2.10
   5-Formyltetrahydrofolate + H+ => H2O + 5,10-Methenyltetrahydrofolate  (cytosol)
   Genes: WP_062166800.1

10. 5 10 methylenetetrahydrofolatereductase  NADPH, EC 1.5.1.20
   2 H+ + 5,10-Methylenetetrahydrofolate + NADPH => 5-Methyltetrahydrofolate + NADP+  (cytosol)
   Genes: WP_062169266.1

11. Dihydrofolate reductase
   7,8-Dihydrofolate + NADP+ <=> NADPH + Folate  (cytosol)
   Genes: WP_062169179.1

12. Folate reductase, EC 1.5.1.3
   NADPH + Folate => 7,8-Dihydrofolate + NADP+  (cytosol)

Subsystem: Folate Metabolism